Streptomyces sp. Qhu_M48
========================

Carbohydrate-active enzymes of this genome, by CAZy family (locus or protein name [GenBank protein]).
Taxonomy ID: 3435889
Lineage: cellular organisms; Bacteria; Bacillati; Actinomycetota; Actinomycetes; Kitasatosporales; Streptomycetaceae; Streptomyces; unclassified Streptomyces
Glycoside Hydrolases (GH) in 110 proteins; GlycosylTransferases (GT) in 60 proteins; Polysaccharide Lyases (PL) in 6 proteins; Carbohydrate Esterases (CE) in 13 proteins; Auxiliary Activitys (AA) in 3 proteins; Carbohydrate-Binding Modules (CBM) in 73 proteins

GH1
  ACRRSS_22950 [XXN71144.1]
  ACRRSS_14270 [XXN69572.1]
  ACRRSS_21465 [XXN70869.1]
  ACRRSS_20495 [XXN70692.1]
  ACRRSS_14245 [XXN69567.1]
GH2
  ACRRSS_15920 [XXN69873.1]
  ACRRSS_16405 [XXN69967.1]
GH3
  ACRRSS_14880 [XXN69684.1]
  ACRRSS_29560 [XXN72368.1]
  ACRRSS_21935 [XXN70958.1]
  ACRRSS_06685 [XXN68167.1]
  ACRRSS_04730 [XXN67806.1]
GH4
  ACRRSS_05070 [XXN67867.1]
  ACRRSS_24035 [XXN71345.1]
GH5
  ACRRSS_29395 [XXN72337.1]
GH5+CBM10+CBM10
  ACRRSS_15950 [XXN69878.1]
  ACRRSS_16435 [XXN69972.1]
GH5+CBM2
  ACRRSS_15910 [XXN69871.1]
  ACRRSS_16395 [XXN69965.1]
GH9+CBM2
  ACRRSS_22020 [XXN70973.1]
GH10+CBM13
  ACRRSS_21945 [XXN70960.1]
GH10+CBM13+GH62
  ACRRSS_36435 [XXN73630.1]
GH13
  ACRRSS_25620 (TreY) [XXN71637.1]
  ACRRSS_07695 [XXN68355.1]
  ACRRSS_19890 [XXN70572.1]
  ACRRSS_28700 [XXN72203.1]
  ACRRSS_28705 (TreS) [XXN72204.1]
GH13+CBM20
  ACRRSS_07705 [XXN68357.1]
GH13+CBM41+CBM41+CBM48+GH13
  ACRRSS_07710 (PulA) [XXN68358.1]
GH15
  ACRRSS_20970 [XXN70780.1]
  ACRRSS_09635 [XXN68714.1]
  ACRRSS_09955 [XXN68773.1]
  ACRRSS_14590 [XXN69632.1]
GH16
  ACRRSS_21205 [XXN70821.1]
GH16+CBM13
  ACRRSS_19960 [XXN70586.1]
GH18
  ACRRSS_21020 [XXN70790.1]
  ACRRSS_30315 [XXN72509.1]
GH18+CBM5
  ACRRSS_04470 [XXN67758.1]
  ACRRSS_11745 [XXN69107.1]
GH20
  ACRRSS_04605 [XXN67782.1]
  ACRRSS_31420 [XXN72715.1]
  ACRRSS_19875 [XXN70569.1]
  ACRRSS_03930 [XXN67660.1]
GH23
  ACRRSS_08910 [XXN68587.1]
  ACRRSS_34260 [XXN73946.1]
GH23+CBM50
  ACRRSS_03245 [XXN67536.1]
GH25
  ACRRSS_29265 [XXN72311.1]
  ACRRSS_17430 [XXN70153.1]
GH26
  ACRRSS_03425 [XXN67569.1]
GH30+CBM13
  ACRRSS_19925 [XXN70579.1]
GH31
  ACRRSS_12015 [XXN69157.1]
GH31+CBM51
  ACRRSS_10655 [XXN68904.1]
GH33
  ACRRSS_15550 [XXN69802.1]
  ACRRSS_18615 [XXN70350.1]
GH35
  ACRRSS_08800 [XXN68566.1]
GH36
  ACRRSS_16675 [XXN70020.1]
GH39
  ACRRSS_18985 [XXN70408.1]
GH43+CBM91
  ACRRSS_22870 [XXN71128.1]
  ACRRSS_21940 [XXN70959.1]
GH46
  ACRRSS_06670 [XXN68164.1]
GH64
  ACRRSS_20735 [XXN70739.1]
GH77
  ACRRSS_05115 (MalQ) [XXN67875.1]
GH78
  ACRRSS_14885 [XXN69685.1]
GH81
  ACRRSS_21445 [XXN70865.1]
GH84+CBM32
  ACRRSS_05105 [XXN67874.1]
GH89
  ACRRSS_14085 [XXN69537.1]
GH101+CBM51
  ACRRSS_28115 [XXN72091.1]
GH109
  ACRRSS_12890 [XXN69318.1]
GH114
  ACRRSS_23080 [XXN71170.1]
  ACRRSS_07920 [XXN73698.1]
GH135
  ACRRSS_07915 (fragment) [XXN68398.1]
  ACRRSS_23075 [XXN71169.1]
GH136
  ACRRSS_33010 [XXN73010.1]
GH154
  ACRRSS_31845 [XXN72793.1]
GH171
  ACRRSS_10470 [XXN68871.1]
GH176
  ACRRSS_26790 [XXN71858.1]
GH178
  ACRRSS_07220 [XXN68268.1]
GH184
  ACRRSS_30140 [XXN72475.1]
GHnc
  ACRRSS_23385 [XXN71227.1]
  ACRRSS_07075 [XXN68239.1]
  ACRRSS_29920 [XXN72431.1]
  ACRRSS_30870 [XXN72613.1]
  ACRRSS_30770 [XXN72594.1]
GHnc+CBM50
  ACRRSS_03250 (fragment) [XXN67537.1]
GT1
  ACRRSS_15150 [XXN69732.1]
  ACRRSS_17350 (fragment) [XXN70138.1]
  ACRRSS_16645 (MgT) [XXN70014.1]
  ACRRSS_30420 [XXN72529.1]
  ACRRSS_14350 [XXN69587.1]
GT2
  ACRRSS_10255 [XXN68830.1]
  ACRRSS_31370 [XXN72706.1]
  ACRRSS_05390 [XXN67925.1]
  ACRRSS_03540 [XXN67590.1]
  ACRRSS_26550 [XXN71811.1]
  ACRRSS_14580 [XXN69630.1]
  ACRRSS_11855 [XXN69126.1]
  ACRRSS_10260 [XXN68831.1]
  ACRRSS_03405 [XXN67566.1]
  ACRRSS_13400 [XXN69407.1]
  ACRRSS_03220 [XXN67531.1]
  ACRRSS_34875 [XXN73342.1]
  ACRRSS_29630 [XXN72380.1]
  ACRRSS_05410 [XXN67929.1]
  ACRRSS_29605 [XXN72375.1]
  ACRRSS_14585 [XXN69631.1]
  ACRRSS_05385 [XXN67924.1]
GT4
  ACRRSS_11910 [XXN69137.1]
  ACRRSS_10085 [XXN68798.1]
  ACRRSS_08125 [XXN68439.1]
  ACRRSS_07905 (PelF) [XXN68396.1]
  ACRRSS_30830 [XXN72606.1]
  ACRRSS_13820 [XXN69490.1]
  ACRRSS_33945 (MshA) [XXN73186.1]
  ACRRSS_30855 [XXN72611.1]
  ACRRSS_29935 [XXN72434.1]
  ACRRSS_14575 [XXN69629.1]
  ACRRSS_07210 [XXN68266.1]
  ACRRSS_11915 [XXN69138.1]
  ACRRSS_05395 [XXN67926.1]
  ACRRSS_09940 [XXN68770.1]
  ACRRSS_15155 [XXN69733.1]
  ACRRSS_23050 (PelF) [XXN71164.1]
  ACRRSS_11385 [XXN69039.1]
  ACRRSS_14565 [XXN69627.1]
  ACRRSS_14550 [XXN69624.1]
GT20
  ACRRSS_33535 [XXN73109.1]
GT28
  ACRRSS_08385 (MurG) [XXN68490.1]
GT35
  ACRRSS_28665 (GlgP) [XXN72196.1]
GT39
  ACRRSS_02905 [XXN67472.1]
GT51
  ACRRSS_35395 [XXN73438.1]
  ACRRSS_00430 [XXN67015.1]
  ACRRSS_30525 [XXN72549.1]
  ACRRSS_04245 [XXN67717.1]
GT81
  ACRRSS_33525 [XXN73107.1]
GT87
  ACRRSS_05500 [XXN67943.1]
GT119
  ACRRSS_29185 [XXN72295.1]
  ACRRSS_05340 (RodA) [XXN67916.1]
  ACRRSS_08380 (FtsW) [XXN68489.1]
  ACRRSS_35640 [XXN73484.1]
GT121
  ACRRSS_30840 [XXN72608.1]
GTnc
  ACRRSS_03600 [XXN67600.1]
  ACRRSS_00405 [XXN67011.1]
  ACRRSS_23730 [XXN73844.1]
PL1
  ACRRSS_22885 [XXN71131.1]
  ACRRSS_21175 [XXN70816.1]
PL8
  ACRRSS_28110 [XXN72090.1]
PL9
  ACRRSS_19035 [XXN70418.1]
PL31
  ACRRSS_08940 [XXN68593.1]
PLnc
  ACRRSS_33935 [XXN73184.1]
CE3
  ACRRSS_22680 [XXN71092.1]
CE4
  ACRRSS_20310 [XXN70655.1]
  ACRRSS_23525 (fragment) [XXN71250.1]
  ACRRSS_20880 [XXN70762.1]
  ACRRSS_22435 [XXN71050.1]
CE4+GT2
  ACRRSS_06660 [XXN73687.1]
CE7
  ACRRSS_15840 [XXN69857.1]
  ACRRSS_16325 [XXN69951.1]
CE8
  ACRRSS_22890 [XXN71132.1]
CE9
  ACRRSS_33570 (NagA) [XXN73116.1]
CE12
  ACRRSS_22880 [XXN71130.1]
CE14
  ACRRSS_30195 (MshB) [XXN72485.1]
  ACRRSS_30935 (McA) [XXN72625.1]
AA10
  ACRRSS_04435 [XXN67752.1]
  ACRRSS_10200 [XXN68821.1]
  ACRRSS_29270 [XXN72312.1]
CBM2+GH18
  ACRRSS_29005 [XXN72262.1]
  ACRRSS_17690 [XXN70198.1]
  ACRRSS_04555 [XXN67774.1]
CBM2+GH48
  ACRRSS_22915 [XXN71137.1]
CBM2+GH5
  ACRRSS_22920 [XXN71138.1]
CBM2+GH6
  ACRRSS_22925 [XXN71139.1]
CBM3+GHnc
  ACRRSS_19880 [XXN70570.1]
CBM4+GH6
  ACRRSS_03090 [XXN67506.1]
CBM5+GH19
  ACRRSS_00290 [XXN66989.1]
CBM6
  ACRRSS_24130 (fragment) [XXN71361.1]
CBM6+CBM13
  ACRRSS_19495 [XXN70502.1]
CBM11+GH3
  ACRRSS_19930 [XXN70580.1]
CBM12
  ACRRSS_21475 [XXN70871.1]
  ACRRSS_32660 [XXN72944.1]
CBM13
  ACRRSS_19500 [XXN70503.1]
  ACRRSS_24210 [XXN71375.1]
  ACRRSS_07255 [XXN73690.1]
  ACRRSS_30505 [XXN72545.1]
  ACRRSS_23545 [XXN71254.1]
  ACRRSS_18925 [XXN70400.1]
  ACRRSS_25090 [XXN71538.1]
  ACRRSS_20450 [XXN70683.1]
  ACRRSS_19150 [XXN70437.1]
  ACRRSS_19490 [XXN70501.1]
CBM13+GH62
  ACRRSS_21910 [XXN70953.1]
CBM13+GH74
  ACRRSS_36430 [XXN73629.1]
CBM16+GH18
  ACRRSS_30685 [XXN72579.1]
  ACRRSS_27555 [XXN71996.1]
CBM25+CBM25+GH13
  ACRRSS_21555 [XXN70887.1]
CBM32
  ACRRSS_09035 [XXN68607.1]
  ACRRSS_15385 [XXN69769.1]
CBM32+CBM32+CBM32+GH87
  ACRRSS_19910 [XXN70576.1]
CBM32+CBM32+GH87
  ACRRSS_19915 [XXN70577.1]
CBM32+GH158+CBM32
  ACRRSS_14255 [XXN69569.1]
CBM32+GH55
  ACRRSS_14260 [XXN69570.1]
CBM32+GH8
  ACRRSS_21810 [XXN70935.1]
CBM35
  ACRRSS_33580 [XXN73118.1]
CBM35+GH5
  ACRRSS_21690 [XXN70911.1]
CBM42
  ACRRSS_36440 [XXN73631.1]
CBM48+GH13
  ACRRSS_25640 (TreZ) [XXN71641.1]
  ACRRSS_28715 (GlgB) [XXN72206.1]
  ACRRSS_25610 (GlgX) [XXN71635.1]
  ACRRSS_28610 (GlgX) [XXN72185.1]
CBM50
  ACRRSS_23655 [XXN71273.1]
  ACRRSS_22535 [XXN71067.1]
  ACRRSS_20050 [XXN70604.1]
  ACRRSS_10080 [XXN68797.1]
CBM51
  ACRRSS_16265 [XXN69939.1]
  ACRRSS_15780 [XXN69845.1]
CBMnc
  ACRRSS_32835 [XXN72979.1]
  ACRRSS_34360 [XXN73947.1]